Pathway: Valine, leucine and isoleucine degradation - Candidatus Nitrososphaera gargensis
KEGG pathway nga00280
Organism: Candidatus Nitrososphaera gargensis (Prokaryotes > Archaea > Nitrososphaerota > Nitrososphaera)
Genes are placed on KEGG's reference pathway by orthology. The organism may not use every step.
Class: Metabolism > Amino acid metabolism

Propanoyl-CoA metabolism, propanoyl-CoA => succinyl-CoA (module M00741, partly present):
Step 1: Propanoyl-CoA => (S)-Methylmalonyl-CoA. Reaction R01859. No gene is listed for this step.
Step 2: (S)-Methylmalonyl-CoA <=> (R)-Methylmalonyl-CoA. (R)-Methylmalonyl-CoA <=> (S)-Methylmalonyl-CoA (R02765, EC 5.1.99.1). Catalysed by methylmalonyl-CoA/ethylmalonyl-CoA epimerase: Ngar_c25040.
Step 3: (R)-Methylmalonyl-CoA <=> Succinyl-CoA (R00833, EC 5.4.99.2). Catalysed by methylmalonyl-CoA mutase, N-terminal domain: mut (Ngar_c25020); methylmalonyl-CoA mutase, C-terminal domain: Ngar_c24990.

Further reactions:
L-Leucine <=> 4-Methyl-2-oxopentanoate. L-Leucine + 2-Oxoglutarate <=> 4-Methyl-2-oxopentanoate + L-Glutamate (R01090, EC 2.6.1.42). Catalysed by branched-chain amino acid aminotransferase: ilvE1 (Ngar_c21070), ilvE2 (Ngar_c33860).
Acetyl-CoA <=> Acetoacetyl-CoA. 2 Acetyl-CoA <=> CoA + Acetoacetyl-CoA (R00238, EC 2.3.1.9). Catalysed by acetyl-CoA C-acetyltransferase: Ngar_c00180, Ngar_c17490.
Acetyl-CoA + Acetoacetyl-CoA => (S)-3-Hydroxy-3-methylglutaryl-CoA. (S)-3-Hydroxy-3-methylglutaryl-CoA + CoA <=> Acetyl-CoA + H2O + Acetoacetyl-CoA (R01978, EC 2.3.3.10). Catalysed by hydroxymethylglutaryl-CoA synthase: hcs (Ngar_c24080).
(S)-3-Hydroxyisobutyrate <=> (S)-Methylmalonate semialdehyde. (S)-3-Hydroxyisobutyrate + NAD+ <=> (S)-Methylmalonate semialdehyde + NADH + H+ (R05066, EC 1.1.1.31). Catalysed by 3-hydroxyisobutyrate dehydrogenase: garR (Ngar_c10780).
L-Valine <=> 3-Methyl-2-oxobutanoic acid. L-Valine + 2-Oxoglutarate <=> 3-Methyl-2-oxobutanoic acid + L-Glutamate (R01214, EC 2.6.1.42). Catalysed by branched-chain amino acid aminotransferase: ilvE1, ilvE2.
L-Isoleucine <=> (S)-3-Methyl-2-oxopentanoic acid. L-Isoleucine + 2-Oxoglutarate <=> (S)-3-Methyl-2-oxopentanoic acid + L-Glutamate (R02199, EC 2.6.1.42). Catalysed by branched-chain amino acid aminotransferase: ilvE1, ilvE2.
